Folate biosynthesis - Paraburkholderia largidicola
KEGG pathway plad00790
Organism: Paraburkholderia largidicola (Prokaryotes > Bacteria > Betaproteobacteria > Paraburkholderia)
Derived from the reference map by orthology, which does not show that the pathway is active here.
Only part of this genome's gene assignments is listed here.
Class: Metabolism > Metabolism of cofactors and vitamins

## PreQ1 biosynthesis, GTP => 7-Aminomethyl-7-deazaguanine (module M00988, complete in this genome)
Step 1: GTP => Formamidopyrimidine nucleoside triphosphate. GTP + H2O <=> Formamidopyrimidine nucleoside triphosphate (R00428, EC 3.5.4.16). Catalysed by GTP cyclohydrolase IA: folE (PPGU16_45890); GTP cyclohydrolase IB: folE2 (PPGU16_51690).
Step 2: Formamidopyrimidine nucleoside triphosphate => 2,5-Diaminopyrimidine nucleoside triphosphate. Formamidopyrimidine nucleoside triphosphate + H2O <=> 2,5-Diaminopyrimidine nucleoside triphosphate + Formate (R05046, EC 3.5.4.16). Catalysed by GTP cyclohydrolase IA: folE; GTP cyclohydrolase IB: folE2.
Step 3: 2,5-Diaminopyrimidine nucleoside triphosphate <=> 2,5-Diamino-6-(5'-triphosphoryl-3',4'-trihydroxy-2'-oxopentyl)-amino-4-oxopyrimidine (R05048, EC 3.5.4.16). Catalysed by GTP cyclohydrolase IA: folE; GTP cyclohydrolase IB: folE2.
Step 4: 2,5-Diamino-6-(5'-triphosphoryl-3',4'-trihydroxy-2'-oxopentyl)-amino-4-oxopyrimidine => 7,8-Dihydroneopterin 3'-triphosphate. 7,8-Dihydroneopterin 3'-triphosphate + H2O <=> 2,5-Diamino-6-(5'-triphosphoryl-3',4'-trihydroxy-2'-oxopentyl)-amino-4-oxopyrimidine (R04639, EC 3.5.4.16). Catalysed by GTP cyclohydrolase IA: folE; GTP cyclohydrolase IB: folE2.
Step 5: 7,8-Dihydroneopterin 3'-triphosphate => 6-Carboxy-5,6,7,8-tetrahydropterin. Reaction R09959.
Step 6: 6-Carboxy-5,6,7,8-tetrahydropterin => 7-Carboxy-7-carbaguanine. 6-Carboxy-5,6,7,8-tetrahydropterin <=> 7-Carboxy-7-carbaguanine + Ammonia (R10002, EC 4.3.99.3). Catalysed by 7-carboxy-7-deazaguanine synthase: queE (PPGU16_00380).
Step 7: 7-Carboxy-7-carbaguanine => 7-Cyano-7-carbaguanine. 2 ATP + Ammonia + 7-Carboxy-7-carbaguanine <=> 2 AMP + 2 Diphosphate + 7-Cyano-7-carbaguanine (R09978, EC 6.3.4.20). Catalysed by 7-cyano-7-deazaguanine synthase: queC_1 (PPGU16_00370), queC_2 (PPGU16_01590).
Step 8: 7-Cyano-7-carbaguanine => 7-Aminomethyl-7-carbaguanine. 7-Aminomethyl-7-carbaguanine + 2 NADP+ <=> 7-Cyano-7-carbaguanine + 2 NADPH + 2 H+ (R07605, EC 1.7.1.13). Catalysed by 7-cyano-7-deazaguanine reductase: queF (PPGU16_04020).

## Tetrahydrofolate biosynthesis, GTP => THF (module M00126, partly present)
Step 1: GTP => Formamidopyrimidine nucleoside triphosphate. Reaction R00428 (folE, folE2), as in step 1 of module M00988.
Step 2: Formamidopyrimidine nucleoside triphosphate => 2,5-Diaminopyrimidine nucleoside triphosphate. Reaction R05046 (folE, folE2), as in step 2 of module M00988.
Step 3: 2,5-Diaminopyrimidine nucleoside triphosphate => 2,5-Diamino-6-(5'-triphosphoryl-3',4'-trihydroxy-2'-oxopentyl)-amino-4-oxopyrimidine. Reaction R05048 (folE, folE2), as in step 3 of module M00988.
Step 4: 2,5-Diamino-6-(5'-triphosphoryl-3',4'-trihydroxy-2'-oxopentyl)-amino-4-oxopyrimidine => 7,8-Dihydroneopterin 3'-triphosphate. Reaction R04639 (folE, folE2), as in step 4 of module M00988.
Step 5: 7,8-Dihydroneopterin 3'-triphosphate => Dihydroneopterin phosphate. 7,8-Dihydroneopterin 3'-triphosphate + H2O <=> Dihydroneopterin phosphate + Diphosphate (R04638, EC 3.6.1.67). Catalysed by dihydroneopterin triphosphate diphosphatase: ntpA (PPGU16_04160).
Step 6: Dihydroneopterin phosphate => 7,8-Dihydroneopterin. Reaction R04621.
Step 7: 7,8-Dihydroneopterin => 6-(Hydroxymethyl)-7,8-dihydropterin. Reaction R03504.
Step 8: 6-(Hydroxymethyl)-7,8-dihydropterin => 6-Hydroxymethyl-7,8-dihydropterin diphosphate. ATP + 6-(Hydroxymethyl)-7,8-dihydropterin <=> AMP + 6-Hydroxymethyl-7,8-dihydropterin diphosphate (R03503, EC 2.7.6.3). Catalysed by 2-amino-4-hydroxy-6-hydroxymethyldihydropteridine diphosphokinase: folK (PPGU16_26340).
Step 9: From the product of step 7: 6-(Hydroxymethyl)-7,8-dihydropterin => Dihydropteroate. 6-(Hydroxymethyl)-7,8-dihydropterin + 4-Aminobenzoate <=> Dihydropteroate + H2O (R03066, EC 2.5.1.15). Catalysed by dihydropteroate synthase: folP (PPGU16_09540).
Step 10: From the product of step 8: 6-Hydroxymethyl-7,8-dihydropterin diphosphate => Dihydropteroate. 6-Hydroxymethyl-7,8-dihydropterin diphosphate + 4-Aminobenzoate <=> Diphosphate + Dihydropteroate (R03067, EC 2.5.1.15). Catalysed by dihydropteroate synthase: folP.
Step 11: Dihydropteroate => Dihydrofolate. ATP + Dihydropteroate + L-Glutamate <=> ADP + Orthophosphate + Dihydrofolate (R02237, EC 6.3.2.12, 6.3.2.17). Catalysed by dihydrofolate synthase / folylpolyglutamate synthase: folC (PPGU16_51160).
Step 12: Dihydrofolate <=> Tetrahydrofolate. Tetrahydrofolate + NAD+ <=> Dihydrofolate + NADH + H+ (R00936, EC 1.5.1.3). Catalysed by dihydrofolate reductase: folA (PPGU16_08530). Alternatively: Tetrahydrofolate + NADP+ <=> Dihydrofolate + NADPH + H+ (R00939, EC 1.5.1.3). Catalysed by dihydrofolate reductase: folA.

## Molybdenum cofactor biosynthesis, GTP => molybdenum cofactor (module M00880, partly present)
Step 1: GTP => (8S)-3',8-Cyclo-7,8-dihydroguanosine 5'-triphosphate. GTP + S-Adenosyl-L-methionine + Reduced acceptor <=> (8S)-3',8-Cyclo-7,8-dihydroguanosine 5'-triphosphate + 5'-Deoxyadenosine + L-Methionine + Acceptor (R09394, EC 4.1.99.22). Catalysed by GTP 3',8-cyclase: moaA (PPGU16_08920).
Step 2: (8S)-3',8-Cyclo-7,8-dihydroguanosine 5'-triphosphate => Precursor Z. (8S)-3',8-Cyclo-7,8-dihydroguanosine 5'-triphosphate + H2O <=> Precursor Z + Diphosphate (R11372, EC 4.6.1.17). Catalysed by cyclic pyranopterin monophosphate synthase: moaC (PPGU16_04840).
Step 3: Precursor Z => Molybdopterin. Precursor Z + 2 Thiocarboxy-[sulfur-carrier protein] <=> Molybdopterin + 2 Sulfur-carrier protein (R09395, EC 2.8.1.12). Catalysed by molybdopterin synthase catalytic subunit: moaE (PPGU16_16650).
Step 4: Molybdopterin => Adenylated molybdopterin. ATP + Molybdopterin <=> Diphosphate + Adenylated molybdopterin (R09726, EC 2.7.7.75). Catalysed by molybdopterin adenylyltransferase: mogA (PPGU16_08500).
Step 5: Adenylated molybdopterin => Molybdoenzyme molybdenum cofactor. Reaction R09735.

## Further reactions
* GTP => 2,5-Diamino-6-(5-phospho-D-ribosylamino)pyrimidin-4(3H)-one. GTP + 4 H2O <=> Formate + 2,5-Diamino-6-(5-phospho-D-ribosylamino)pyrimidin-4(3H)-one + 2 Orthophosphate (R00425, EC 3.5.4.25). Catalysed by GTP cyclohydrolase II: ribA (PPGU16_35050); 3,4-dihydroxy 2-butanone 4-phosphate synthase / GTP cyclohydrolase II: ribBA (PPGU16_06800).
* Dihydrofolate <=> Folate. Dihydrofolate + NAD+ <=> Folate + NADH + H+ (R02235, EC 1.5.1.3). Catalysed by dihydrofolate reductase: folA.
* Folate => Tetrahydrofolate. Tetrahydrofolate + 2 NAD+ <=> Folate + 2 NADH + 2 H+ (R00937, EC 1.5.1.3). Catalysed by dihydrofolate reductase: folA.
* Tetrahydrofolate <=> THF-L-glutamate. ATP + Tetrahydrofolate + L-Glutamate <=> ADP + Orthophosphate + THF-L-glutamate (R00942, EC 6.3.2.17). Catalysed by dihydrofolate synthase / folylpolyglutamate synthase: folC.
* Folate => Tetrahydrofolate. Tetrahydrofolate + 2 NADP+ <=> Folate + 2 NADPH + 2 H+ (R00940, EC 1.5.1.3). Catalysed by dihydrofolate reductase: folA.
* Dihydrofolate <=> Folate. Dihydrofolate + NADP+ <=> Folate + NADPH + H+ (R02236, EC 1.5.1.3). Catalysed by dihydrofolate reductase: folA.
* Tetrahydrobiopterin => 4a-Hydroxytetrahydrobiopterin. L-Phenylalanine + Tetrahydrobiopterin + Oxygen <=> L-Tyrosine + 4a-Hydroxytetrahydrobiopterin (R07211, EC 1.14.16.1). Catalysed by phenylalanine-4-hydroxylase: phhA (PPGU16_32470).
* 7,8-Dihydrobiopterin => Tetrahydrobiopterin. Tetrahydrobiopterin + NADP+ <=> 7,8-Dihydrobiopterin + NADPH + H+ (R11765, EC 1.5.1.3). Catalysed by dihydrofolate reductase: folA.
* Molybdoenzyme molybdenum cofactor => Guanylyl molybdenum cofactor. Molybdoenzyme molybdenum cofactor + GTP <=> Guanylyl molybdenum cofactor + Diphosphate (R11581, EC 2.7.7.77). Catalysed by molybdenum cofactor guanylyltransferase: mobA (PPGU16_08910).
* THF-polyglutamate <=> THF-polyglutamate. ATP + THF-polyglutamate(n) + L-Glutamate <=> ADP + Orthophosphate + THF-polyglutamate(n+1) (R04241, EC 6.3.2.17). Catalysed by dihydrofolate synthase / folylpolyglutamate synthase: folC.

## Modules complete in this genome
* PreQ1 biosynthesis, GTP => 7-Aminomethyl-7-deazaguanine (M00988)
